Organism: Hydrogenimonas thermophila. Proteins placed by automatic annotation (unreviewed entries).

Sub-pathway: CoA from (R)-pantothenate
Step 1 of 5: pantothenate kinase (EC 2.7.1.33). Genes: coaX (SAMN05216234_10641, A0A1I5MLT6)
  (R)-pantothenate + ATP = (R)-4'-phosphopantothenate + ADP + H(+) [RHEA:16373]
Step 3 of 5: phosphopantothenoylcysteine decarboxylase (EC 4.1.1.36); phosphopantothenate--cysteine ligase (CTP) (EC 6.3.2.5). Genes: coaBC (SAMN05216234_1358, A0A1I5SNB1)
  N-[(R)-4-phosphopantothenoyl]-L-cysteine + H(+) = (R)-4'-phosphopantetheine + CO2 [RHEA:16793]
  (R)-4'-phosphopantothenate + L-cysteine + CTP = N-[(R)-4-phosphopantothenoyl]-L-cysteine + CMP + diphosphate + H(+) [RHEA:19397]
Step 4 of 5: pantetheine-phosphate adenylyltransferase (EC 2.7.7.3). Genes: coaD (SAMN05216234_11743, A0A1I5PYE7)
  (R)-4'-phosphopantetheine + ATP + H(+) = 3'-dephospho-CoA + diphosphate [RHEA:19801]
Step 5 of 5: dephospho-CoA kinase (EC 2.7.1.24). Genes: coaE (SAMN05216234_103129, A0A1I5LRB0)
  3'-dephospho-CoA + ATP = ADP + CoA + H(+) [RHEA:18245]

Pathway: coenzyme A biosynthesis (cofactor biosynthesis) in Hydrogenimonas thermophila.
